Selenocysteinyl-tRNA(Sec) biosynthesis in Nesterenkonia aurantiaca

Class: Aminoacyl-tRNA biosynthesis. Proteins placed by automatic annotation (unreviewed entries).

Sub-pathway: L-seryl-tRNA(Sec) from L-serine and tRNA(Sec)
Step 1 of 1: serine--tRNA ligase (EC 6.1.1.11). Genes: serS (EV640_101522, A0A4R7G871)
  tRNA(Sec) + L-serine + ATP = L-seryl-tRNA(Sec) + AMP + diphosphate + H(+) [RHEA:42580]
  tRNA(Ser) + L-serine + ATP = L-seryl-tRNA(Ser) + AMP + diphosphate + H(+) [RHEA:12292]
